Galactose metabolism - Lysobacter yananisis
KEGG pathway lya00052
Organism: Lysobacter yananisis (Prokaryotes > Bacteria > other Gammaproteobacteria > Lysobacter)
Projected from a reference pathway through KEGG orthologs, so not all of it need apply to this organism.
Class: Metabolism > Carbohydrate metabolism

Reactions
UDP-alpha-D-galactose <=> UDP-glucose. UDP-glucose <=> UDP-alpha-D-galactose (R00291, EC 5.1.3.2). Catalysed by UDP-glucose 4-epimerase: galE (RDV84_13590), galE (RDV84_19910), galE (RDV84_19995).
2-Dehydro-3-deoxy-D-galactonate => 2-Dehydro-3-deoxy-6-phospho-D-galactonate. ATP + 2-Dehydro-3-deoxy-D-galactonate <=> ADP + 2-Dehydro-3-deoxy-6-phospho-D-galactonate (R03387, EC 2.7.1.58). Catalysed by 2-dehydro-3-deoxygalactonokinase: RDV84_10110.
D-Tagatose 6-phosphate <=> D-Tagatose 1,6-bisphosphate. D-Tagatose 6-phosphate + ATP <=> D-Tagatose 1,6-bisphosphate + ADP (R03236, EC 2.7.1.11). Catalysed by ATP-dependent phosphofructokinase / diphosphate-dependent phosphofructokinase: RDV84_02275.
D-Tagatose 1,6-bisphosphate <=> Glycerone phosphate + D-Glyceraldehyde 3-phosphate (R01069, EC 4.1.2.40). Catalysed by D-tagatose-1,6-bisphosphate aldolase subunit GatZ/KbaZ: RDV84_14510.
alpha-D-Glucose <=> alpha-D-Glucose 6-phosphate. ATP + alpha-D-Glucose <=> ADP + alpha-D-Glucose 6-phosphate (R01786, EC 2.7.1.2). Catalysed by glucokinase: RDV84_07700, glk (RDV84_14490), glk (RDV84_18535).
Sucrose => D-Glucose + D-Fructose. Sucrose + H2O <=> D-Fructose + D-Glucose (R00801, EC 3.2.1.20). Catalysed by alpha-glucosidase: RDV84_04945, RDV84_14525.
D-Glucose 1-phosphate <=> UDP-glucose. UTP + D-Glucose 1-phosphate <=> Diphosphate + UDP-glucose (R00289, EC 2.7.7.9). Catalysed by UTP--glucose-1-phosphate uridylyltransferase: galU (RDV84_17830).
D-Glucose 1-phosphate <=> alpha-D-Glucose 6-phosphate (R00959, EC 5.4.2.2). Catalysed by phosphomannomutase / phosphoglucomutase: RDV84_05345.
D-Galactosamine 6-phosphate => D-Tagatose 6-phosphate. D-Galactosamine 6-phosphate + H2O <=> D-Tagatose 6-phosphate + Ammonia (R08365, EC 3.5.99.-). Catalysed by D-galactosamine 6-phosphate deaminase/isomerase: RDV84_14520.
